Organism: Solanum lycopersicum
Source: MapMan bin assignment (MapMan store resource 539)

Polypeptide (3):
LOC138339655, LOC104647135, Solyc11g005500

MapMan bin: Phytohormone action > signalling peptides > CRP (cysteine-rich-peptide) category > EC1-peptide activity
Identifier: 11.10.2.5
Parent bin: Phytohormone action > signalling peptides > CRP (cysteine-rich-peptide) category
Child terms with annotated genes: Phytohormone action > signalling peptides > CRP (cysteine-rich-peptide) category > EC1-peptide activity > EC1-precursor polypeptide (3)
